Riboflavin biosynthesis in Bacillus cytotoxicus NVH 391-98

Class: Cofactor biosynthesis. Proteins placed by automatic annotation (unreviewed entries).

Sub-pathway: 5-amino-6-(D-ribitylamino)uracil from GTP
Step 2 of 4: diaminohydroxyphosphoribosylaminopyrimidine deaminase (EC 3.5.4.26); 5-amino-6-(5-phosphoribosylamino)uracil reductase (EC 1.1.1.193). Genes: Bcer98_2808 (A7GSD3)
  2,5-diamino-6-hydroxy-4-(5-phosphoribosylamino)-pyrimidine + H2O + H(+) = 5-amino-6-(5-phospho-D-ribosylamino)uracil + NH4(+) [RHEA:21868]
  5-amino-6-(5-phospho-D-ribitylamino)uracil + NADP(+) = 5-amino-6-(5-phospho-D-ribosylamino)uracil + NADPH + H(+) [RHEA:17845]

Sub-pathway: riboflavin from 2-hydroxy-3-oxobutyl phosphate and 5-amino-6-(D-ribitylamino)uracil
Step 1 of 2: 6,7-dimethyl-8-ribityllumazine synthase (EC 2.5.1.78). Genes: ribH (Bcer98_2811, A7GSD6)
  (2S)-2-hydroxy-3-oxobutyl phosphate + 5-amino-6-(D-ribitylamino)uracil = 6,7-dimethyl-8-(1-D-ribityl)lumazine + phosphate + 2 H2O + H(+) [RHEA:26152]
